Pathway: Polyketide sugar unit biosynthesis - Frigoribacterium sp. NBH87
KEGG pathway frn00523
Organism: Frigoribacterium sp. NBH87 (Prokaryotes > Bacteria > Actinomycetota > Frigoribacterium)
Genes are placed on KEGG's reference pathway by orthology. The organism may not use every step.
Class: Metabolism > Metabolism of terpenoids and polyketides

## dTDP-L-Rha biosynthesis, Glc-1P => dTDP-L-Rha (module M00793, partly present)
1) D-Glucose 1-phosphate => dTDP-glucose. dTTP + D-Glucose 1-phosphate <=> Diphosphate + dTDP-glucose (R02328, EC 2.7.7.24). Catalysed by glucose-1-phosphate thymidylyltransferase: rfbA (F1C15_14110).
2) dTDP-glucose => dTDP-4-oxo-6-deoxy-D-glucose. dTDP-glucose <=> dTDP-4-oxo-6-deoxy-D-glucose + H2O (R06513, EC 4.2.1.46). Catalysed by dTDP-glucose 4,6-dehydratase: rfbB (F1C15_14100).
3) dTDP-4-oxo-6-deoxy-D-glucose => dTDP-4-dehydro-beta-L-rhamnose. Reaction R06514. No gene is listed for this step.
4) dTDP-4-dehydro-beta-L-rhamnose => dTDP-L-rhamnose. dTDP-L-rhamnose + NADP+ <=> dTDP-4-dehydro-beta-L-rhamnose + NADPH + H+ (R02777, EC 1.1.1.133). Catalysed by dTDP-4-dehydrorhamnose reductase: rfbD (F1C15_14095).

## Further reactions
- dTDP-6-deoxy-beta-L-talose <=> dTDP-L-rhamnose (R10279, EC 5.1.3.25). Catalysed by dTDP-L-rhamnose 4-epimerase: F1C15_05430.
